Pathway: RNA polymerase - Saprolegnia parasitica
KEGG pathway spar03020
Organism: Saprolegnia parasitica (Eukaryotes > Protists > Stramenopiles > Oomycetes)
Genes are placed on KEGG's reference pathway by orthology. The organism may not use every step.
Class: Genetic Information Processing > Transcription

Genes:
* SPRG_07858: DNA-directed RNA polymerase II subunit RPB2 [K03010; EC 2.7.7.6]
* SPRG_08025: hypothetical protein [K03006; EC 2.7.7.6]
* SPRG_05447: RNA polymerase Rpb3/Rpb11 dimeriZation domain-containing protein [K03011]
* SPRG_01664: hypothetical protein [K03008]
* SPRG_03275: hypothetical protein [K03012]
* SPRG_15027: hypothetical protein [K03015]
* SPRG_20943: hypothetical protein [K03015]
* SPRG_17154: hypothetical protein [K03017]
* SPRG_20734: hypothetical protein [K03017]
* SPRG_10671: hypothetical protein [K03018; EC 2.7.7.6]
* SPRG_08856: hypothetical protein [K03020]
* SPRG_09634: hypothetical protein [K03027]
* SPRG_09431: hypothetical protein [K03023]
* SPRG_07421: hypothetical protein [K03026]
* SPRG_11152: hypothetical protein [K14721]
* SPRG_15940: hypothetical protein [K14721]
* SPRG_11426: hypothetical protein [K03025]
* SPRG_20025: hypothetical protein [K03024]
* SPRG_05306: hypothetical protein [K03022]
* SPRG_13321: hypothetical protein [K25304]
* SPRG_02170: hypothetical protein [K03019]
* SPRG_03477: hypothetical protein [K03000]
* SPRG_20002: hypothetical protein [K03004]
* SPRG_10247: hypothetical protein [K03005]
* SPRG_05117: hypothetical protein [K03013]
* SPRG_05777: hypothetical protein [K03014]
* SPRG_12350: hypothetical protein [K03016]
* SPRG_01449: hypothetical protein [K03009]
* SPRG_07688: DNA-directed RNA polymerase I [K03007]
